Dimethylallyl diphosphate biosynthesis in Gordonia otitidis NBRC 100426

Class: Isoprenoid biosynthesis. Proteins placed by automatic annotation (unreviewed entries).

Sub-pathway: dimethylallyl diphosphate from (2E)-4-hydroxy-3-methylbutenyl diphosphate
Step 1 of 1: 4-hydroxy-3-methylbut-2-enyl diphosphate reductase (EC 1.17.7.4). Genes: ispH (GOOTI_152_00280, H5TP71)
  isopentenyl diphosphate + 2 oxidized [2Fe-2S]-[ferredoxin] + H2O = (2E)-4-hydroxy-3-methylbut-2-enyl diphosphate + 2 reduced [2Fe-2S]-[ferredoxin] + 2 H(+) [RHEA:24488]
  dimethylallyl diphosphate + 2 oxidized [2Fe-2S]-[ferredoxin] + H2O = (2E)-4-hydroxy-3-methylbut-2-enyl diphosphate + 2 reduced [2Fe-2S]-[ferredoxin] + 2 H(+) [RHEA:24825]

Sub-pathway: dimethylallyl diphosphate from isopentenyl diphosphate
Step 1 of 1: isopentenyl-diphosphate Delta-isomerase (EC 5.3.3.2). Genes: idi (GOOTI_239_00080, H5TTF3)
  isopentenyl diphosphate = dimethylallyl diphosphate [RHEA:23284]
